Nitrotoluene degradation in unclassified Phascolarctobacterium (metagenomic species pangenome msp_1391)
Subsystem of Gut microbiome atlas model msp_1391, a genome-scale metabolic model of unclassified Phascolarctobacterium (metagenomic species pangenome msp_1391). It holds 4 reactions.
The model file names no subsystems; reactions are grouped by the subsystem or pathway that their identifiers have in BiGG, VMH, KEGG or MetaCyc, so a group may be only a fragment of its pathway.

1. rxn07804, EC 1.-.-.-
   2 NADPH + 2 H+ + Trinitrotoluene => H2O + 2 NADP + 4-Hydroxylamino-2,6-dinitrotoluene  (cytosol)

2. rxn07807, EC 1.-.-.-
   2 NADH + 2 H+ + Trinitrotoluene => H2O + 2 NAD + 4-Hydroxylamino-2,6-dinitrotoluene  (cytosol)

3. acetyl-CoA:2,4-diamino-6-nitrotoluene N-acetyltransferase (rxn07826), EC 2.3.1.5
   Acetyl-CoA + 2,4-Diamino-6-nitrotoluene => CoA + 4-Acetamido-2-amino-6-nitrotoluene  (cytosol)

4. rxn07832, EC 1.-.-.-
   2 NADH + 2 H+ + Trinitrotoluene <=> H2O + 2 NAD + 2-Hydroxylamino-4,6-dinitrotoluene  (cytosol)